# Bacillus mycoides JAS94/5

Carbohydrate-active enzymes of this genome, by CAZy family (locus or protein name [GenBank protein]).
Taxonomy ID: 1405
Lineage: cellular organisms; Bacteria; Bacillati; Bacillota; Bacilli; Caryophanales; Bacillaceae; Bacillus; Bacillus cereus group
Glycoside Hydrolases (GH) in 31 proteins; GlycosylTransferases (GT) in 48 proteins; Polysaccharide Lyases (PL) in 1 proteins; Carbohydrate Esterases (CE) in 14 proteins; Auxiliary Activitys (AA) in 3 proteins; Carbohydrate-Binding Modules (CBM) in 17 proteins

GH1
  EXW57_18860 [QWI61748.1]
  EXW57_05055 (AscB) [QWI59179.1]
GH4
  EXW57_26120 (CelF) [QWI63101.1]
GH13
  EXW57_17465 (AmyS) [QWI61482.1]
  EXW57_02140 [QWI58666.1]
  EXW57_06060 [QWI59366.1]
  EXW57_20140 (MalL) [QWI61999.1]
  EXW57_03215 (TreC) [QWI58858.1]
GH18
  EXW57_17920 [QWI61569.1]
  EXW57_18630 [QWI61704.1]
GH18+CBM2
  EXW57_02210 [QWI58680.1]
GH23
  EXW57_27770 [QWI63536.1]
  EXW57_28975 [QWI63725.1]
  EXW57_29155 [QWI63758.1]
  EXW57_17115 [QWI61417.1]
  EXW57_08680 [QWI59861.1]
GH25
  EXW57_18325 [QWI61646.1]
  EXW57_11505 [QWI60385.1]
GH32
  EXW57_03935 [QWI58970.1]
GH73
  EXW57_09185 [QWI59961.1]
GH113
  EXW57_16130 [QWI61236.1]
GH126
  EXW57_26195 [QWI63116.1]
GH170
  EXW57_04130 [QWI59009.1]
  EXW57_04275 [QWI59037.1]
  EXW57_04100 [QWI59003.1]
GHnc
  EXW57_27330 [QWI63335.1]
  EXW57_09970 [QWI60108.1]
GT1
  EXW57_13445 [QWI60736.1]
  EXW57_13950 [QWI60829.1]
GT2
  EXW57_27205 [QWI63311.1]
  EXW57_26265 [QWI63130.1]
  EXW57_18500 [QWI61681.1]
  EXW57_27230 [QWI63316.1]
  EXW57_06320 [QWI59416.1]
  EXW57_04485 [QWI59076.1]
  EXW57_06300 [QWI59412.1]
  EXW57_26420 [QWI63159.1]
  EXW57_04480 [QWI59075.1]
  EXW57_27215 [QWI63313.1]
  EXW57_12920 [QWI60637.1]
GT2+GT2
  EXW57_02515 [QWI58738.1]
  EXW57_02500 [QWI58735.1]
GT4
  EXW57_18485 [QWI61678.1]
  EXW57_18510 [QWI61683.1]
  EXW57_08015 (BshA) [QWI59738.1]
  EXW57_18490 [QWI61679.1]
  EXW57_18505 [QWI61682.1]
  EXW57_27350 [QWI63339.1]
  EXW57_23830 [QWI62705.1]
  EXW57_27175 [QWI63305.1]
  EXW57_26435 [QWI63161.1]
GT5
  EXW57_24450 (GlgA) [QWI62826.1]
GT26
  EXW57_27170 [QWI63304.1]
  EXW57_15315 [QWI61088.1]
GT28
  EXW57_18785 [QWI61735.1]
  EXW57_21365 [QWI62232.1]
  EXW57_02535 [QWI58742.1]
  EXW57_19605 (MurG) [QWI61894.1]
GT35
  EXW57_24445 (GlgP) [QWI62825.1]
GT51
  EXW57_07585 [QWI59659.1]
  EXW57_05665 [QWI59292.1]
  EXW57_08080 [QWI59750.1]
  EXW57_11560 [QWI60395.1]
  EXW57_02780 [QWI58772.1]
  EXW57_28955 [QWI63723.1]
  EXW57_26955 [QWI63262.1]
GT119
  EXW57_19610 (SpovE) [QWI61895.1]
  EXW57_19795 [QWI61932.1]
  EXW57_28410 [QWI63642.1]
  EXW57_28165 [QWI63601.1]
  EXW57_28965 [QWI63724.1]
  EXW57_20880 [QWI62139.1]
  EXW57_06295 [QWI59411.1]
  EXW57_05535 [QWI59267.1]
GT122
  EXW57_18495 [QWI61680.1]
PL9
  EXW57_27875 (fragment) [QWI63553.1]
CE4
  EXW57_14615 [QWI60958.1]
  EXW57_09285 [QWI59981.1]
  EXW57_00870 (PdaB) [QWI58466.1]
  EXW57_19080 [QWI61791.1]
  EXW57_17975 (PdaB) [QWI61580.1]
  EXW57_02410 (PdaA) [QWI58717.1]
  EXW57_26095 [QWI63096.1]
  EXW57_28610 [QWI63674.1]
  EXW57_09930 [QWI60102.1]
  EXW57_09980 [QWI60110.1]
  EXW57_24220 [QWI62780.1]
  EXW57_15645 [QWI61151.1]
CE9
  EXW57_20355 (NagA) [QWI63471.1]
CE14
  EXW57_08010 (Bshb1) [QWI59737.1]
AA10
  EXW57_14075 [QWI60854.1]
AA10+CBM5
  EXW57_13940 [QWI60827.1]
  EXW57_12635 [QWI60581.1]
CBM13
  EXW57_28120 [QWI63593.1]
CBM32
  EXW57_12240 [QWI60514.1]
  EXW57_28700 [QWI63685.1]
CBM34+GH13
  EXW57_20135 [QWI61998.1]
CBM41+CBM48+GH13
  EXW57_13005 (PulA) [QWI60653.1]
CBM48+GH13
  EXW57_24465 (GlgB) [QWI62829.1]
CBM50
  EXW57_07745 [QWI59689.1]
  EXW57_07705 [QWI59682.1]
  EXW57_22190 (ExsA) [QWI62393.1]
  EXW57_22355 (SpoviD) [QWI62426.1]
CBM50+CBM50
  EXW57_18870 [QWI61750.1]
CBM68+CBM48+GH13
  EXW57_23530 (PulA) [QWI62647.1]